MapMan bin: Photosynthesis > photophosphorylation > photosystem II > assembly > assembly factor (LPA3)
Species: Beta vulgaris subsp. vulgaris
Database: MapMan bin assignment (MapMan store resource 534)
Identifier: 1.1.1.3.3
Parent bin: Photosynthesis > photophosphorylation > photosystem II > assembly

Genes assigned to this bin (1):
- bv9_223010_tskw
